MapMan bin: Protein biosynthesis > ribosome biogenesis > small ribosomal subunit (SSU) > SSU proteome > component eS8
Species: Oryza sativa Japonica Group
Database: MapMan bin assignment (MapMan store resource 541)
Identifier: 17.1.3.1.10
Parent bin: Protein biosynthesis > ribosome biogenesis > small ribosomal subunit (SSU) > SSU proteome

Genes assigned to this bin (1):
- LOC4335547 (small ribosomal subunit protein eS8-like)
